Organism: Homo sapiens

Predicted complexes listed under this subunit:
HTRA1, [this subunit] [hu.MAP3]
HTRA1, [this subunit], OPTC [hu.MAP3]
SPINK4, HTRA1, [this subunit] [hu.MAP2]

Subunit: REG4